Amino sugar and nucleotide sugar metabolism - Methyloraptor flagellatus
KEGG pathway mflg00520
Organism: Methyloraptor flagellatus (Prokaryotes > Bacteria > Alphaproteobacteria > Methyloraptor)
The steps and any description are KEGG's general ones. This genome's genes are matched to them by orthology.
Only part of this genome's gene assignments is listed here.
Class: Metabolism > Glycan biosynthesis and metabolism

## UDP-Glc biosynthesis, Glc => UDP-Glc (module M00549, complete in this genome)
Step 1: alpha-D-Glucose => alpha-D-Glucose 6-phosphate. ATP + alpha-D-Glucose <=> ADP + alpha-D-Glucose 6-phosphate (R01786, EC 2.7.1.2). Catalysed by glucokinase: glk (ABS361_15490).
Step 2: alpha-D-Glucose 6-phosphate <=> D-Glucose 1-phosphate. D-Glucose 1-phosphate <=> alpha-D-Glucose 6-phosphate (R00959, EC 5.4.2.2). Catalysed by phosphomannomutase / phosphoglucomutase: ABS361_20530.
Step 3: D-Glucose 1-phosphate <=> UDP-glucose. UTP + D-Glucose 1-phosphate <=> Diphosphate + UDP-glucose (R00289, EC 2.7.7.9). Catalysed by UTP--glucose-1-phosphate uridylyltransferase: galU (ABS361_21935).

## UDP-MurNAc biosynthesis, Fru-6P => UDP-MurNAc (module M00995, partly present)
Step 1: D-Fructose 6-phosphate => D-Glucosamine 6-phosphate. L-Glutamine + D-Fructose 6-phosphate <=> L-Glutamate + D-Glucosamine 6-phosphate (R00768, EC 2.6.1.16). Catalysed by glutamine---fructose-6-phosphate transaminase (isomerizing): glmS (ABS361_08095).
Step 2: D-Glucosamine 6-phosphate <=> alpha-D-Glucosamine 1-phosphate. alpha-D-Glucosamine 1-phosphate <=> D-Glucosamine 6-phosphate (R02060, EC 5.4.2.10). Catalysed by phosphoglucosamine mutase: glmM (ABS361_00585).
Step 3: alpha-D-Glucosamine 1-phosphate => N-Acetyl-alpha-D-glucosamine 1-phosphate. Reaction R05332.
Step 4: N-Acetyl-alpha-D-glucosamine 1-phosphate => UDP-N-acetyl-alpha-D-glucosamine. Reaction R00416.
Step 5: UDP-N-acetyl-alpha-D-glucosamine => UDP-N-acetyl-3-(1-carboxyvinyl)-D-glucosamine. Phosphoenolpyruvate + UDP-N-acetyl-alpha-D-glucosamine <=> UDP-N-acetyl-3-(1-carboxyvinyl)-D-glucosamine + Orthophosphate (R00660, EC 2.5.1.7). Catalysed by UDP-N-acetylglucosamine 1-carboxyvinyltransferase: murA (ABS361_01000).
Step 6: UDP-N-acetyl-3-(1-carboxyvinyl)-D-glucosamine => UDP-N-acetylmuramate. UDP-N-acetylmuramate + NAD+ <=> UDP-N-acetyl-3-(1-carboxyvinyl)-D-glucosamine + NADH + H+ (R03191, EC 1.3.1.98). Catalysed by UDP-N-acetylmuramate dehydrogenase: murB (ABS361_02815). Alternatively: UDP-N-acetylmuramate + NADP+ <=> UDP-N-acetyl-3-(1-carboxyvinyl)-D-glucosamine + NADPH + H+ (R03192, EC 1.3.1.98). Catalysed by UDP-N-acetylmuramate dehydrogenase: murB.

## Further reactions
  UDP-glucuronate => UDP-D-xylose. UDP-glucuronate <=> UDP-D-xylose + CO2 (R01384, EC 4.1.1.35). Catalysed by UDP-glucuronate decarboxylase: ABS361_16910.
  D-Mannose 6-phosphate <=> D-Mannose 1-phosphate (R01818, EC 5.4.2.8). Catalysed by phosphomannomutase / phosphoglucomutase: ABS361_20530.
  UDP-glucose <=> UDP-alpha-D-galactose (R00291, EC 5.1.3.2). Catalysed by UDP-glucose 4-epimerase: galE (ABS361_10675).
  N-Acetyl-D-glucosamine 6-phosphate => D-Glucosamine 6-phosphate. N-Acetyl-D-glucosamine 6-phosphate + H2O <=> D-Glucosamine 6-phosphate + Acetate (R02059, EC 3.5.1.25). Catalysed by N-acetylglucosamine-6-phosphate deacetylase: nagA (ABS361_16125).
  Chitobiose => N-Acetyl-D-glucosamine. Chitobiose + H2O <=> 2 N-Acetyl-D-glucosamine (R00022, EC 3.2.1.52). Catalysed by beta-N-acetylhexosaminidase: nagZ (ABS361_08610).
  alpha-D-Glucose 6-phosphate <=> beta-D-Fructose 6-phosphate (R02740, EC 5.3.1.9). Catalysed by glucose-6-phosphate isomerase: pgi (ABS361_03370).
  alpha-D-Glucose 6-phosphate <=> D-Fructose 6-phosphate (R13199, EC 5.3.1.9). Catalysed by glucose-6-phosphate isomerase: pgi.
  D-Glucose 1-phosphate <=> ADP-glucose. ATP + D-Glucose 1-phosphate <=> Diphosphate + ADP-glucose (R00948, EC 2.7.7.27). Catalysed by glucose-1-phosphate adenylyltransferase: glgC (ABS361_18305).
  D-Glucose 1-phosphate <=> CDP-glucose. CTP + D-Glucose 1-phosphate <=> Diphosphate + CDP-glucose (R00956, EC 2.7.7.33). Catalysed by glucose-1-phosphate cytidylyltransferase: ABS361_17530.

## Modules complete in this genome
  UDP-Glc biosynthesis, Glc => UDP-Glc (M00549)
  GDP-Man biosynthesis, Fru-6P => GDP-Man (M01000)
